4-aminobutanoate degradation in Nicator chloris

Class: Amino-acid degradation. Proteins placed by automatic annotation (unreviewed entries).

Member: succinate-semialdehyde dehydrogenase (NAD(+)) (EC 1.2.1.24); succinate-semialdehyde dehydrogenase [NAD(P)(+)] (EC 1.2.1.16). Genes: Aldh5a1 (NICCHL_R02825, A0A852HAX0)
  succinate semialdehyde + NAD(+) + H2O = succinate + NADH + 2 H(+) [RHEA:13217]
